MapMan bin: Lipid metabolism > glycerolipid metabolism > glycerolipid degradation > glycerol metabolism > NAD-dependent glycerol-3-phosphate dehydrogenase
Species: Oryza sativa Japonica Group
Database: MapMan bin assignment (MapMan store resource 541)
Identifier: 5.2.10.3.3
Parent bin: Lipid metabolism > glycerolipid metabolism > glycerolipid degradation > glycerol metabolism

Genes assigned to this bin (3):
- LOC4326512 (probable glycerol-3-phosphate dehydrogenase [NAD(+)] 1, cytosolic)
- LOC4327964 (probable glycerol-3-phosphate dehydrogenase [NAD(+)] 2, cytosolic)
- LOC4339200 (probable glycerol-3-phosphate dehydrogenase [NAD(+)] 3, cytosolic)
